Monobactam biosynthesis - Emergencia timonensis
KEGG pathway etm00261
Organism: Emergencia timonensis (Prokaryotes > Bacteria > Clostridia > Emergencia)
The steps and any description are KEGG's general ones. This genome's genes are matched to them by orthology.
Class: Metabolism > Biosynthesis of other secondary metabolites

## Reactions
L-Aspartate => 4-Phospho-L-aspartate. ATP + L-Aspartate <=> ADP + 4-Phospho-L-aspartate (R00480, EC 2.7.2.4). Catalysed by aspartate kinase: CE91St48_07560, lysC (CE91St48_28770).
Pyruvate + L-Aspartate 4-semialdehyde => (2S,4S)-4-Hydroxy-2,3,4,5-tetrahydrodipicolinate. L-Aspartate 4-semialdehyde + Pyruvate <=> (2S,4S)-4-Hydroxy-2,3,4,5-tetrahydrodipicolinate + H2O (R10147, EC 4.3.3.7). Catalysed by 4-hydroxy-tetrahydrodipicolinate synthase: dapA_2 (CE91St48_35120), dapA_1 (CE91St48_18740).
(2S,4S)-4-Hydroxy-2,3,4,5-tetrahydrodipicolinate => 2,3,4,5-Tetrahydrodipicolinate. 2,3,4,5-Tetrahydrodipicolinate + NAD+ + H2O <=> (2S,4S)-4-Hydroxy-2,3,4,5-tetrahydrodipicolinate + NADH + H+ (R04198, EC 1.17.1.8). Catalysed by 4-hydroxy-tetrahydrodipicolinate reductase: dapB_1 (CE91St48_06100), dapB_2 (CE91St48_24710), dapB_3 (CE91St48_35110).
(2S,4S)-4-Hydroxy-2,3,4,5-tetrahydrodipicolinate => 2,3,4,5-Tetrahydrodipicolinate. 2,3,4,5-Tetrahydrodipicolinate + NADP+ + H2O <=> (2S,4S)-4-Hydroxy-2,3,4,5-tetrahydrodipicolinate + NADPH + H+ (R04199, EC 1.17.1.8). Catalysed by 4-hydroxy-tetrahydrodipicolinate reductase: dapB_1, dapB_2, dapB_3.

## Other genes on the map
asd (CE91St48_18760): aspartate-semialdehyde dehydrogenase [K00133; EC 1.2.1.11]
